EMBL GEMs Psychrobacter arcticus 273 4: Fatty acid activation
Organism: Psychrobacter arcticus 273 4
3 reactions and 1 gene.
The model file names no subsystems; reactions are grouped by the subsystem or pathway that their identifiers have in BiGG, VMH, KEGG or MetaCyc, so a group may be only a fragment of its pathway.

1. Fatty acid  CoA ligase  hexadecanoate (FACOAL160), EC 6.2.1.3
   ATP + Coenzyme A + Hexadecanoate (n-C16:0) → AMP + Palmitoyl-CoA (n-C16:0CoA) + Diphosphate  (cytosol)
   Genes: WP_011279616.1

2. Fatty acid  CoA ligase  hexadecenoate (FACOAL161)
   ATP + Coenzyme A + Hexadecenoate (n-C16:1) → AMP + Hexadecenoyl-CoA (n-C16:1CoA) + Diphosphate  (cytosol)
   Genes: WP_011279616.1

3. Fatty acid  CoA ligase  octadecenoate (FACOAL181)
   ATP + Coenzyme A + Octadecenoate (n-C18:1) → AMP + Octadecenoyl-CoA (n-C18:1CoA) + Diphosphate  (cytosol)
   Genes: WP_011279616.1